Glutamate metabolism in Porphyromonas crevioricanis ATCC 55563
Subsystem of EMBL GEMs Porphyromonas crevioricanis ATCC 55563, a genome-scale metabolic model of Porphyromonas crevioricanis ATCC 55563. It holds 4 reactions and 3 genes.
The model file names no subsystems; reactions are grouped by the subsystem or pathway that their identifiers have in BiGG, VMH, KEGG or MetaCyc, so a group may be only a fragment of its pathway.

1. Glutamate Decarboxylase, EC 4.1.1.15
   L-Glutamate + H+ → 4-Aminobutanoate + CO2  (cytosol)
   Genes: WP_023935772.1

2. Glutamate dehydrogenase  NAD, EC 1.4.1.4
   L-Glutamate + H2O + NAD+ → 2-Oxoglutarate + H+ + NADH + Ammonium  (cytosol)
   Genes: WP_023935776.1

3. Glutamate dehydrogenase (NADP), EC 1.4.1.4
   L-Glutamate + H2O + NADP+ ⇌ 2-Oxoglutarate + H+ + NADPH + Ammonium  (cytosol)
   Genes: WP_023935776.1

4. Glutaminase, EC 6.3.5.5
   L-Glutamine + H2O → L-Glutamate + Ammonium  (periplasm)
   Genes: WP_023937874.1

Genes: WP_023935772.1, WP_023935776.1, WP_023937874.1